Glutathione metabolism - Beijerinckia indica
KEGG pathway bid00480
Organism: Beijerinckia indica (Prokaryotes > Bacteria > Alphaproteobacteria > Beijerinckia)
Derived from the reference map by orthology, which does not show that the pathway is active here.
Class: Metabolism > Metabolism of other amino acids

[Glutathione biosynthesis, glutamate => glutathione (module M00118, complete in this genome)]
1) L-Glutamate => gamma-L-Glutamyl-L-cysteine. ATP + L-Glutamate + L-Cysteine <=> ADP + Orthophosphate + gamma-L-Glutamyl-L-cysteine (R00894, EC 6.3.2.2). Catalysed by glutamate---cysteine ligase: Bind_2251.
2) gamma-L-Glutamyl-L-cysteine => Glutathione. ATP + gamma-L-Glutamyl-L-cysteine + Glycine <=> ADP + Orthophosphate + Glutathione (R00497, EC 6.3.2.3). Catalysed by glutathione synthase: Bind_3126.

[Further reactions]
5-Oxoproline => L-Glutamate. ATP + 5-Oxoproline + 2 H2O <=> ADP + Orthophosphate + L-Glutamate (R00251, EC 3.5.2.9). Catalysed by 5-oxoprolinase (ATP-hydrolysing) subunit A: Bind_3140; 5-oxoprolinase (ATP-hydrolysing) subunit C: Bind_3142.
NADPH + Glutathione disulfide => NADP+ + Glutathione. 2 Glutathione + NADP+ <=> Glutathione disulfide + NADPH + H+ (R00115, EC 1.8.1.7). Catalysed by glutathione reductase (NADPH): Bind_0881.
Glutathione => Glutathione disulfide. Hydrogen peroxide + 2 Glutathione <=> Glutathione disulfide + 2 H2O (R00274, EC 1.11.1.9). Catalysed by glutathione peroxidase: Bind_1315.
Glutathione => Cys-Gly + L-Glutamate. Glutathione + H2O <=> Cys-Gly + L-Glutamate (R00494, EC 3.4.19.13). Catalysed by gamma-glutamyltranspeptidase / glutathione hydrolase: Bind_3633.
Cys-Gly => Glycine + L-Cysteine. Cys-Gly + H2O <=> L-Cysteine + Glycine (R00899, EC 3.4.11.1, 3.4.11.2). Catalysed by leucyl aminopeptidase: Bind_0650, Bind_3040; aminopeptidase N: Bind_0850.
Glutathione + L-Amino acid => (5-L-Glutamyl)-L-amino acid + Cys-Gly. Glutathione + L-Amino acid <=> Cys-Gly + (5-L-Glutamyl)-L-amino acid (R01262, EC 2.3.2.2). Catalysed by gamma-glutamyltranspeptidase / glutathione hydrolase: Bind_3633.
RX + Glutathione => R-S-Glutathione. RX + Glutathione <=> Halide + R-S-Glutathione (R03522, EC 2.5.1.18). Catalysed by glutathione S-transferase: Bind_0062, Bind_0462, Bind_1115, Bind_1672, Bind_1959, Bind_1963, Bind_3313.
R-S-Glutathione => R-S-Cysteinylglycine + L-Glutamate. R-S-Glutathione + H2O <=> R-S-Cysteinylglycine + L-Glutamate (R03916, EC 2.3.2.2). Catalysed by gamma-glutamyltranspeptidase / glutathione hydrolase: Bind_3633.
R-S-Cysteinylglycine => S-Substituted L-cysteine + Glycine. R-S-Cysteinylglycine + H2O <=> S-Substituted L-cysteine + Glycine (R04951, EC 3.4.11.1, 3.4.11.2). Catalysed by leucyl aminopeptidase: Bind_0650, Bind_3040; aminopeptidase N: Bind_0850.
Glutathione <=> Cys-Gly + 5-Oxoproline (R11861, EC 4.3.2.7). Catalysed by glutathione-specific gamma-glutamylcyclotransferase: Bind_3560.
NADP+ => NADPH. Isocitrate + NADP+ <=> 2-Oxoglutarate + CO2 + NADPH + H+ (R00267, EC 1.1.1.42). Catalysed by isocitrate dehydrogenase: Bind_1133, Bind_2545.
NADP+ => NADPH. 6-Phospho-D-gluconate + NADP+ <=> D-Ribulose 5-phosphate + CO2 + NADPH + H+ (R01528, EC 1.1.1.44). Catalysed by 6-phosphogluconate dehydrogenase: Bind_0459.
NADP+ => NADPH. beta-D-Glucose 6-phosphate + NADP+ <=> D-Glucono-1,5-lactone 6-phosphate + NADPH + H+ (R02736, EC 1.1.1.363, 1.1.1.49). Catalysed by glucose-6-phosphate 1-dehydrogenase: Bind_0458, Bind_2867.
L-Ornithine => Putrescine. L-Ornithine <=> Putrescine + CO2 (R00670, EC 4.1.1.17). Catalysed by ornithine decarboxylase: Bind_0928, Bind_1080.

[Modules complete in this genome]
Glutathione biosynthesis, glutamate => glutathione (M00118)
